Ether lipid biosynthesis in Equus caballus

Class: Glycerolipid metabolism. Proteins placed by automatic annotation (unreviewed entries).

Member: alkylglycerone-phosphate synthase (EC 2.5.1.26). Genes: K9K9Y2, AGPS (A0A3Q2H3K5)
  a long chain fatty alcohol + a 1-acylglycerone 3-phosphate = a 1-O-alkylglycerone 3-phosphate + a long-chain fatty acid + H(+) [RHEA:36171]
Member: alkylglycerone-phosphate synthase (EC 2.5.1.26). Genes: AGPS (F6Z5W1)
  a long chain fatty alcohol + a 1-acylglycerone 3-phosphate = a 1-O-alkylglycerone 3-phosphate + a long-chain fatty acid + H(+) [RHEA:36171]
  1-hexadecanoylglycerone 3-phosphate + a long-chain fatty acid = a 1-acylglycerone 3-phosphate + hexadecanoate [RHEA:40727]
  1-hexadecanoylglycerone 3-phosphate + hexadecan-1-ol = 1-O-hexadecylglycerone 3-phosphate + hexadecanoate + H(+) [RHEA:40659]
